Acetyl-CoA biosynthesis in Streptomyces alkaliphilus

Class: Metabolic intermediate biosynthesis. Proteins placed by automatic annotation (unreviewed entries).

Sub-pathway: acetyl-CoA from acetate
Step 1 of 2: acetate kinase (EC 2.7.2.1). Genes: ackA (FNQ90_07850, A0A7W3TBX6)
  acetate + ATP = acetyl phosphate + ADP [RHEA:11352]
Step 2 of 2: phosphate acetyltransferase (EC 2.3.1.8). Genes: FNQ90_07845 (A0A7W3TBW8)
  acetyl-CoA + phosphate = acetyl phosphate + CoA [RHEA:19521]
